Transport, extracellular in Borkfalkia ceftriaxoniphila HDS1380
Subsystem of AGORA2 Borkfalkia ceftriaxoniphila HDS1380, a genome-scale metabolic model of Borkfalkia ceftriaxoniphila HDS1380, version 2.01. It holds 107 reactions and 46 genes.

- 1,2-Diacyl-sn-glycerol (dioctadecanoyl, n-C18:0) [extracellular space] → 1,2-Diacyl-sn-glycerol (dioctadecanoyl, n-C18:0) [cytosol]. 1,2 diacylglycerol transport (extracellular to cytoplasm, n-C18:0), no gene assigned.
- (S)-propane-1,2-diol [extracellular space] ⇌ (S)-propane-1,2-diol [cytosol]. S-Propane-1,2-diol facilitated transport, no gene assigned.
- 4-hydroxybenzoate [extracellular space] + H+ [extracellular space] ⇌ 4-hydroxybenzoate [cytosol] + H+ [cytosol]. 4-Hydroxybenzoate transport via proton symport, no gene assigned. MetaNetX MNXR5264.
- Acetaldehyde [extracellular space] ⇌ Acetaldehyde [cytosol]. Acetaldehyde Reversible Transport, no gene assigned. MetaNetX MNXR95212.
- N-acetyl-D-glucosamine [extracellular space] + H+ [extracellular space] ⇌ N-acetyl-D-glucosamine [cytosol] + H+ [cytosol]. acgam[c] transport via proton symport, no gene assigned. MetaNetX MNXR29572.
- Acetate [extracellular space] ⇌ Acetate [cytosol]. acetate transporter, no gene assigned.
- Adenosylcobalamin [extracellular space] + ATP [cytosol] + H2O [cytosol] → Adenosylcobalamin [cytosol] + ADP [cytosol] + H+ [cytosol] + phosphate [cytosol]. Adenosylcobalamin transport via ABC system, encoded by Candidatus_Borkfalki_ceftriaxoniphila_HDS1380.RAST.CDS.568 and Candidatus_Borkfalki_ceftriaxoniphila_HDS1380.RAST.CDS.566 and Candidatus_Borkfalki_ceftriaxoniphila_HDS1380.RAST.CDS.567. MetaNetX MNXR79875.
- L-alanyl-L-aspartate [extracellular space] + ATP [cytosol] + H2O [cytosol] → ADP [cytosol] + L-alanyl-L-aspartate [cytosol] + H+ [cytosol] + phosphate [cytosol]. L-alanyl-L-aspartate transport via ABC system, encoded by Candidatus_Borkfalki_ceftriaxoniphila_HDS1380.RAST.CDS.1605 or Candidatus_Borkfalki_ceftriaxoniphila_HDS1380.RAST.CDS.1603 or Candidatus_Borkfalki_ceftriaxoniphila_HDS1380.RAST.CDS.1604 or (Candidatus_Borkfalki_ceftriaxoniphila_HDS1380.RAST.CDS.1601 or Candidatus_Borkfalki_ceftriaxoniphila_HDS1380.RAST.CDS.2297). MetaNetX MNXR66728.
- L-alanyl-L-glutamine [extracellular space] + ATP [cytosol] + H2O [cytosol] → ADP [cytosol] + L-alanyl-L-glutamine [cytosol] + H+ [cytosol] + phosphate [cytosol]. L-alanyl-L-glutamine transport via ABC system, encoded by Candidatus_Borkfalki_ceftriaxoniphila_HDS1380.RAST.CDS.1605 or Candidatus_Borkfalki_ceftriaxoniphila_HDS1380.RAST.CDS.1603 or Candidatus_Borkfalki_ceftriaxoniphila_HDS1380.RAST.CDS.1604 or (Candidatus_Borkfalki_ceftriaxoniphila_HDS1380.RAST.CDS.1601 or Candidatus_Borkfalki_ceftriaxoniphila_HDS1380.RAST.CDS.2297). MetaNetX MNXR66733.
- L-alanyl-L-glutamate [extracellular space] + ATP [cytosol] + H2O [cytosol] → ADP [cytosol] + L-alanyl-L-glutamate [cytosol] + H+ [cytosol] + phosphate [cytosol]. L-alanyl-L-glutamate transport via ABC system, encoded by Candidatus_Borkfalki_ceftriaxoniphila_HDS1380.RAST.CDS.1605 or Candidatus_Borkfalki_ceftriaxoniphila_HDS1380.RAST.CDS.1603 or Candidatus_Borkfalki_ceftriaxoniphila_HDS1380.RAST.CDS.1604 or (Candidatus_Borkfalki_ceftriaxoniphila_HDS1380.RAST.CDS.2297 or Candidatus_Borkfalki_ceftriaxoniphila_HDS1380.RAST.CDS.1601). MetaNetX MNXR27782.
- L-alanylglycine [extracellular space] + ATP [cytosol] + H2O [cytosol] → ADP [cytosol] + L-alanylglycine [cytosol] + H+ [cytosol] + phosphate [cytosol]. L-alanylglycine transport via ABC system, encoded by Candidatus_Borkfalki_ceftriaxoniphila_HDS1380.RAST.CDS.1605 or Candidatus_Borkfalki_ceftriaxoniphila_HDS1380.RAST.CDS.1603 or Candidatus_Borkfalki_ceftriaxoniphila_HDS1380.RAST.CDS.1604 or (Candidatus_Borkfalki_ceftriaxoniphila_HDS1380.RAST.CDS.1601 or Candidatus_Borkfalki_ceftriaxoniphila_HDS1380.RAST.CDS.2297). MetaNetX MNXR66734.
- L-alanyl-L-histidine [extracellular space] + ATP [cytosol] + H2O [cytosol] → ADP [cytosol] + L-alanyl-L-histidine [cytosol] + H+ [cytosol] + phosphate [cytosol]. L-alanyl-L-histidine transport via ABC system, encoded by Candidatus_Borkfalki_ceftriaxoniphila_HDS1380.RAST.CDS.1605 or Candidatus_Borkfalki_ceftriaxoniphila_HDS1380.RAST.CDS.1603 or Candidatus_Borkfalki_ceftriaxoniphila_HDS1380.RAST.CDS.1604 or (Candidatus_Borkfalki_ceftriaxoniphila_HDS1380.RAST.CDS.2297 or Candidatus_Borkfalki_ceftriaxoniphila_HDS1380.RAST.CDS.1601). MetaNetX MNXR66735.
- L-alanyl-L-leucine [extracellular space] + ATP [cytosol] + H2O [cytosol] → ADP [cytosol] + L-alanyl-L-leucine [cytosol] + H+ [cytosol] + phosphate [cytosol]. L-alanyl-L-leucine transport via ABC system, encoded by Candidatus_Borkfalki_ceftriaxoniphila_HDS1380.RAST.CDS.1605 or Candidatus_Borkfalki_ceftriaxoniphila_HDS1380.RAST.CDS.1603 or Candidatus_Borkfalki_ceftriaxoniphila_HDS1380.RAST.CDS.1604 or (Candidatus_Borkfalki_ceftriaxoniphila_HDS1380.RAST.CDS.1601 or Candidatus_Borkfalki_ceftriaxoniphila_HDS1380.RAST.CDS.2297). MetaNetX MNXR66736.
- L-alanyl-L-threonine [extracellular space] + ATP [cytosol] + H2O [cytosol] → ADP [cytosol] + L-alanyl-L-threonine [cytosol] + H+ [cytosol] + phosphate [cytosol]. L-alanyl-L-threonine transport via ABC system, encoded by Candidatus_Borkfalki_ceftriaxoniphila_HDS1380.RAST.CDS.1605 or Candidatus_Borkfalki_ceftriaxoniphila_HDS1380.RAST.CDS.1603 or Candidatus_Borkfalki_ceftriaxoniphila_HDS1380.RAST.CDS.1604 or (Candidatus_Borkfalki_ceftriaxoniphila_HDS1380.RAST.CDS.2297 or Candidatus_Borkfalki_ceftriaxoniphila_HDS1380.RAST.CDS.1601). MetaNetX MNXR79909.
- L-alanine [extracellular space] + H+ [extracellular space] ⇌ L-alanine [cytosol] + H+ [cytosol]. L-Alanine Reversible Transport via Proton Symport, no gene assigned. MetaNetX MNXR95704.
- L-arabinose [extracellular space] + ATP [cytosol] + H2O [cytosol] → ADP [cytosol] + L-arabinose [cytosol] + H+ [cytosol] + phosphate [cytosol]. L-arabinose transport via ABC system (EC 3.6.3.17), encoded by Candidatus_Borkfalki_ceftriaxoniphila_HDS1380.RAST.CDS.1227. MetaNetX MNXR774.
- L-aspartate [extracellular space] + H+ [extracellular space] ⇌ L-aspartate [cytosol] + H+ [cytosol]. L-aspartate reversible transport via proton symport, no gene assigned. MetaNetX MNXR873.
- ATP [cytosol] + Biotin [extracellular space] + H2O [cytosol] → ADP [cytosol] + Biotin [cytosol] + H+ [cytosol] + phosphate [cytosol]. Biotin transport via ABC system, encoded by Candidatus_Borkfalki_ceftriaxoniphila_HDS1380.RAST.CDS.2160. MetaNetX MNXR27598.
- calcium(2+) [extracellular space] + H+ [cytosol] → calcium(2+) [cytosol] + H+ [extracellular space]. Calcium transport via proton antiport, irreversible, no gene assigned. MetaNetX MNXR1036.
- ATP [cytosol] + Cob(I)alamin [extracellular space] + H2O [cytosol] → ADP [cytosol] + Cob(I)alamin [cytosol] + H+ [cytosol] + phosphate [cytosol]. Cob(1)alamin transport via ABC system (EC 3.6.3.33), encoded by Candidatus_Borkfalki_ceftriaxoniphila_HDS1380.RAST.CDS.566 and unknown gene and Candidatus_Borkfalki_ceftriaxoniphila_HDS1380.RAST.CDS.568 and Candidatus_Borkfalki_ceftriaxoniphila_HDS1380.RAST.CDS.567. MetaNetX MNXR81871.
- ATP [cytosol] + Cob(II)alamin [extracellular space] + H2O [cytosol] → ADP [cytosol] + Cob(II)alamin [cytosol] + H+ [cytosol] + phosphate [cytosol]. Cob(II)alamin transport via ABC system, encoded by Candidatus_Borkfalki_ceftriaxoniphila_HDS1380.RAST.CDS.568 and Candidatus_Borkfalki_ceftriaxoniphila_HDS1380.RAST.CDS.567 and Candidatus_Borkfalki_ceftriaxoniphila_HDS1380.RAST.CDS.566. MetaNetX MNXR79901.
- ATP [cytosol] + Cadmium [cytosol] + H2O [cytosol] → ADP [cytosol] + Cadmium [extracellular space] + H+ [cytosol] + phosphate [cytosol]. cadmium transport out via ABC system (EC 3.6.3.3, 3.6.3.46), encoded by Candidatus_Borkfalki_ceftriaxoniphila_HDS1380.RAST.CDS.89 or Candidatus_Borkfalki_ceftriaxoniphila_HDS1380.RAST.CDS.1174 or Candidatus_Borkfalki_ceftriaxoniphila_HDS1380.RAST.CDS.1683 or Candidatus_Borkfalki_ceftriaxoniphila_HDS1380.RAST.CDS.1632. MetaNetX MNXR19981.
- ATP [cytosol] + cellobiose [extracellular space] + H2O [cytosol] → ADP [cytosol] + cellobiose [cytosol] + H+ [cytosol] + phosphate [cytosol]. Cellobiose transport via ATP transporter, no gene assigned.
- ATP [cytosol] + L-cysteinylglycine [extracellular space] + H2O [cytosol] → ADP [cytosol] + L-cysteinylglycine [cytosol] + H+ [cytosol] + phosphate [cytosol]. L-cysteinylglycine transport via ABC system, encoded by Candidatus_Borkfalki_ceftriaxoniphila_HDS1380.RAST.CDS.1605 or Candidatus_Borkfalki_ceftriaxoniphila_HDS1380.RAST.CDS.1603 or Candidatus_Borkfalki_ceftriaxoniphila_HDS1380.RAST.CDS.1604 or (Candidatus_Borkfalki_ceftriaxoniphila_HDS1380.RAST.CDS.2297 or Candidatus_Borkfalki_ceftriaxoniphila_HDS1380.RAST.CDS.1601). MetaNetX MNXR1130.
- CO2 [extracellular space] ⇌ CO2 [cytosol]. CO2 Transporter via Diffusion, no gene assigned. MetaNetX MNXR96810.
- Co2+ [cytosol] ⇌ Co2+ [extracellular space]. cobalt transport in/out via permease (no H+), no gene assigned. MetaNetX MNXR82021.
- chromate [cytosol] + H+ [extracellular space] ⇌ chromate [extracellular space] + H+ [cytosol]. chromate transport out via proton antiport, encoded by Candidatus_Borkfalki_ceftriaxoniphila_HDS1380.RAST.CDS.1369 or Candidatus_Borkfalki_ceftriaxoniphila_HDS1380.RAST.CDS.1368. MetaNetX MNXR79905.
- L-cysteine [extracellular space] + H+ [extracellular space] ⇌ L-cysteine [cytosol] + H+ [cytosol]. L-cysteine reversible transport via proton symport, no gene assigned.
- meso-2,6-Diaminoheptanedioate [extracellular space] + ATP [cytosol] + H2O [cytosol] → meso-2,6-Diaminoheptanedioate [cytosol] + ADP [cytosol] + H+ [cytosol] + phosphate [cytosol]. M-diaminopimelic acid ABC transport, no gene assigned. MetaNetX MNXR1433.
- ATP [cytosol] + 2-deoxy-D-ribose [extracellular space] + H2O [cytosol] → ADP [cytosol] + 2-deoxy-D-ribose [cytosol] + H+ [cytosol] + phosphate [cytosol]. Deoxyribose transport via ABC system, encoded by Candidatus_Borkfalki_ceftriaxoniphila_HDS1380.RAST.CDS.2252 and Candidatus_Borkfalki_ceftriaxoniphila_HDS1380.RAST.CDS.2253 and unknown genes. MetaNetX MNXR53371.
- Ethanol [extracellular space] + H+ [extracellular space] ⇌ Ethanol [cytosol] + H+ [cytosol]. ethanol reversible transport via proton symport, no gene assigned.
- ATP [cytosol] + Fe2+ [extracellular space] + H2O [cytosol] → ADP [cytosol] + Fe2+ [cytosol] + H+ [cytosol] + phosphate [cytosol]. iron (II) transport via ABC system, encoded by Candidatus_Borkfalki_ceftriaxoniphila_HDS1380.RAST.CDS.991 or Candidatus_Borkfalki_ceftriaxoniphila_HDS1380.RAST.CDS.298. MetaNetX MNXR2211.
- ATP [cytosol] + Fe3+ [extracellular space] + H2O [cytosol] → ADP [cytosol] + Fe3+ [cytosol] + H+ [cytosol] + phosphate [cytosol]. iron (III) transport via ABC system (EC 3.6.3.30), no gene assigned. MetaNetX MNXR2227.
- Folate [extracellular space] + H+ [extracellular space] ⇌ Folate [cytosol] + H+ [cytosol]. Folate Transport via Proton Symport, no gene assigned. MetaNetX MNXR99612.
- Formate [extracellular space] ⇌ Formate [cytosol]. formate transport via diffusion, no gene assigned.
- 2 L-fucose [extracellular space] + H+ [extracellular space] ⇌ 2 L-fucose [cytosol] + H+ [cytosol]. L-fucose transport via proton symport (2 per proton), no gene assigned.
- ATP [cytosol] + D-glucose [extracellular space] + H2O [cytosol] → ADP [cytosol] + D-glucose [cytosol] + H+ [cytosol] + phosphate [cytosol]. D-glucose transport via ABC system (EC 3.6.3.17), encoded by Candidatus_Borkfalki_ceftriaxoniphila_HDS1380.RAST.CDS.1227. MetaNetX MNXR93922.
- L-glutamine [extracellular space] + H+ [extracellular space] ⇌ L-glutamine [cytosol] + H+ [cytosol]. L-glutamine reversible transport via proton symport, no gene assigned.
- ATP [cytosol] + Glycyl-L-asparagine [extracellular space] + H2O [cytosol] → ADP [cytosol] + Glycyl-L-asparagine [cytosol] + H+ [cytosol] + phosphate [cytosol]. Glycyl-L-asparagine transport via ABC system, encoded by Candidatus_Borkfalki_ceftriaxoniphila_HDS1380.RAST.CDS.1605 or Candidatus_Borkfalki_ceftriaxoniphila_HDS1380.RAST.CDS.1603 or Candidatus_Borkfalki_ceftriaxoniphila_HDS1380.RAST.CDS.1604 or (Candidatus_Borkfalki_ceftriaxoniphila_HDS1380.RAST.CDS.1601 or Candidatus_Borkfalki_ceftriaxoniphila_HDS1380.RAST.CDS.2297). MetaNetX MNXR66738.
- ATP [cytosol] + Glycyl-L-aspartate [extracellular space] + H2O [cytosol] → ADP [cytosol] + Glycyl-L-aspartate [cytosol] + H+ [cytosol] + phosphate [cytosol]. Glycyl-L-aspartate transport via ABC system, encoded by Candidatus_Borkfalki_ceftriaxoniphila_HDS1380.RAST.CDS.1605 or Candidatus_Borkfalki_ceftriaxoniphila_HDS1380.RAST.CDS.1603 or Candidatus_Borkfalki_ceftriaxoniphila_HDS1380.RAST.CDS.1604 or (Candidatus_Borkfalki_ceftriaxoniphila_HDS1380.RAST.CDS.2297 or Candidatus_Borkfalki_ceftriaxoniphila_HDS1380.RAST.CDS.1601). MetaNetX MNXR66732.
- ATP [cytosol] + Glycerol 3-phosphate [extracellular space] + H2O [cytosol] → ADP [cytosol] + Glycerol 3-phosphate [cytosol] + H+ [cytosol] + phosphate [cytosol]. sn-Glycerol 3-phosphate transport via ABC system (EC 3.6.3.20), encoded by Candidatus_Borkfalki_ceftriaxoniphila_HDS1380.RAST.CDS.2059 or Candidatus_Borkfalki_ceftriaxoniphila_HDS1380.RAST.CDS.331. MetaNetX MNXR2750.
- ATP [cytosol] + Gly-Cys [extracellular space] + H2O [cytosol] → ADP [cytosol] + Gly-Cys [cytosol] + H+ [cytosol] + phosphate [cytosol]. Gly-Cys ABC transporter, encoded by Candidatus_Borkfalki_ceftriaxoniphila_HDS1380.RAST.CDS.1605 or Candidatus_Borkfalki_ceftriaxoniphila_HDS1380.RAST.CDS.1603 or Candidatus_Borkfalki_ceftriaxoniphila_HDS1380.RAST.CDS.1604 or (Candidatus_Borkfalki_ceftriaxoniphila_HDS1380.RAST.CDS.2297 or Candidatus_Borkfalki_ceftriaxoniphila_HDS1380.RAST.CDS.1601). MetaNetX MNXR29608.
- ATP [cytosol] + Glycyl-L-glutamine [extracellular space] + H2O [cytosol] → ADP [cytosol] + Glycyl-L-glutamine [cytosol] + H+ [cytosol] + phosphate [cytosol]. Glycyl-L-glutamine transport via ABC system, encoded by Candidatus_Borkfalki_ceftriaxoniphila_HDS1380.RAST.CDS.1605 or Candidatus_Borkfalki_ceftriaxoniphila_HDS1380.RAST.CDS.1603 or Candidatus_Borkfalki_ceftriaxoniphila_HDS1380.RAST.CDS.1604 or (Candidatus_Borkfalki_ceftriaxoniphila_HDS1380.RAST.CDS.1601 or Candidatus_Borkfalki_ceftriaxoniphila_HDS1380.RAST.CDS.2297). MetaNetX MNXR66739.
- ATP [cytosol] + Glycyl-L-glutamate [extracellular space] + H2O [cytosol] → ADP [cytosol] + Glycyl-L-glutamate [cytosol] + H+ [cytosol] + phosphate [cytosol]. Glycyl-L-glutamate transport via ABC system, encoded by Candidatus_Borkfalki_ceftriaxoniphila_HDS1380.RAST.CDS.1605 or Candidatus_Borkfalki_ceftriaxoniphila_HDS1380.RAST.CDS.1603 or Candidatus_Borkfalki_ceftriaxoniphila_HDS1380.RAST.CDS.1604 or (Candidatus_Borkfalki_ceftriaxoniphila_HDS1380.RAST.CDS.1601 or Candidatus_Borkfalki_ceftriaxoniphila_HDS1380.RAST.CDS.2297). MetaNetX MNXR66729.
- Glycylleucine [extracellular space] + H+ [extracellular space] → Glycylleucine [cytosol] + H+ [cytosol]. Transport of Glycylleucine by the Apical Pept1 Amino Acid Transporters, encoded by Candidatus_Borkfalki_ceftriaxoniphila_HDS1380.RAST.CDS.1605 or Candidatus_Borkfalki_ceftriaxoniphila_HDS1380.RAST.CDS.1603 or Candidatus_Borkfalki_ceftriaxoniphila_HDS1380.RAST.CDS.1604 or (Candidatus_Borkfalki_ceftriaxoniphila_HDS1380.RAST.CDS.2297 or Candidatus_Borkfalki_ceftriaxoniphila_HDS1380.RAST.CDS.1601). MetaNetX MNXR100350.
- ATP [cytosol] + Glycyl-L-methionine [extracellular space] + H2O [cytosol] → ADP [cytosol] + Glycyl-L-methionine [cytosol] + H+ [cytosol] + phosphate [cytosol]. Glycyl-L-methionine transport via ABC system, encoded by Candidatus_Borkfalki_ceftriaxoniphila_HDS1380.RAST.CDS.1605 or Candidatus_Borkfalki_ceftriaxoniphila_HDS1380.RAST.CDS.1603 or Candidatus_Borkfalki_ceftriaxoniphila_HDS1380.RAST.CDS.1604 or (Candidatus_Borkfalki_ceftriaxoniphila_HDS1380.RAST.CDS.1601 or Candidatus_Borkfalki_ceftriaxoniphila_HDS1380.RAST.CDS.2297). MetaNetX MNXR66730.
- ATP [cytosol] + Glycylphenylalanine [extracellular space] + H2O [cytosol] → ADP [cytosol] + Glycylphenylalanine [cytosol] + H+ [cytosol] + phosphate [cytosol]. Glycyl-L-phenylalanine transport via ABC system, encoded by Candidatus_Borkfalki_ceftriaxoniphila_HDS1380.RAST.CDS.1605 or Candidatus_Borkfalki_ceftriaxoniphila_HDS1380.RAST.CDS.1603 or Candidatus_Borkfalki_ceftriaxoniphila_HDS1380.RAST.CDS.1604 or (Candidatus_Borkfalki_ceftriaxoniphila_HDS1380.RAST.CDS.2297 or Candidatus_Borkfalki_ceftriaxoniphila_HDS1380.RAST.CDS.1601). MetaNetX MNXR29610.
- ATP [cytosol] + Glycylproline [extracellular space] + H2O [cytosol] → ADP [cytosol] + Glycylproline [cytosol] + H+ [cytosol] + phosphate [cytosol]. Glycyl-L-proline transport via ABC system, encoded by Candidatus_Borkfalki_ceftriaxoniphila_HDS1380.RAST.CDS.1605 or Candidatus_Borkfalki_ceftriaxoniphila_HDS1380.RAST.CDS.1603 or Candidatus_Borkfalki_ceftriaxoniphila_HDS1380.RAST.CDS.1604 or (Candidatus_Borkfalki_ceftriaxoniphila_HDS1380.RAST.CDS.2297 or Candidatus_Borkfalki_ceftriaxoniphila_HDS1380.RAST.CDS.1601). MetaNetX MNXR27780.
- ATP [cytosol] + Glycyl-L-tyrosine [extracellular space] + H2O [cytosol] → ADP [cytosol] + Glycyl-L-tyrosine [cytosol] + H+ [cytosol] + phosphate [cytosol]. Glycyl-L-tyrosine transport via ABC system, encoded by Candidatus_Borkfalki_ceftriaxoniphila_HDS1380.RAST.CDS.1605 or Candidatus_Borkfalki_ceftriaxoniphila_HDS1380.RAST.CDS.1603 or Candidatus_Borkfalki_ceftriaxoniphila_HDS1380.RAST.CDS.1604 or (Candidatus_Borkfalki_ceftriaxoniphila_HDS1380.RAST.CDS.1601 or Candidatus_Borkfalki_ceftriaxoniphila_HDS1380.RAST.CDS.2297). MetaNetX MNXR29611.
- Oxidized glutathione [extracellular space] → Oxidized glutathione [cytosol]. oxidized glutathione irreversible uniport, no gene assigned. MetaNetX MNXR2827.
- H2O [extracellular space] ⇌ H2O [cytosol]. H2O Transport via Diffusion, no gene assigned. MetaNetX MNXR98641.
- Hydrogen sulfide [extracellular space] ⇌ Hydrogen sulfide [cytosol]. h2s transport (diffusion), no gene assigned. MetaNetX MNXR31666.
- ATP [cytosol] + H2O [cytosol] + Protoheme [extracellular space] → ADP [cytosol] + H+ [cytosol] + Protoheme [cytosol] + phosphate [cytosol]. Heme transport via ABC system (EC 3.6.3.41), no gene assigned. MetaNetX MNXR76153.
- ATP [cytosol] + H2O [cytosol] + Hg2+ [cytosol] → ADP [cytosol] + H+ [cytosol] + Hg2+ [extracellular space] + phosphate [cytosol]. Mercury (Hg+2) ABC transporter, encoded by Candidatus_Borkfalki_ceftriaxoniphila_HDS1380.RAST.CDS.89 or Candidatus_Borkfalki_ceftriaxoniphila_HDS1380.RAST.CDS.1632 or Candidatus_Borkfalki_ceftriaxoniphila_HDS1380.RAST.CDS.1174 or Candidatus_Borkfalki_ceftriaxoniphila_HDS1380.RAST.CDS.1683. MetaNetX MNXR2956.
- Hypoxanthine [extracellular space] ⇌ Hypoxanthine [cytosol]. Hypoxanthine Transport, encoded by Candidatus_Borkfalki_ceftriaxoniphila_HDS1380.RAST.CDS.1633. MetaNetX MNXR100749.
- H+ [extracellular space] + L-isoleucine [extracellular space] ⇌ H+ [cytosol] + L-isoleucine [cytosol]. L-isoleucine reversible transport via proton symport, no gene assigned. MetaNetX MNXR3095.
- H+ [extracellular space] + L-leucine [extracellular space] ⇌ H+ [cytosol] + L-leucine [cytosol]. L-leucine reversible transport via proton symport, no gene assigned. MetaNetX MNXR3223.
- H+ [extracellular space] + L-lactate [extracellular space] ⇌ H+ [cytosol] + L-lactate [cytosol]. L-Lactate Reversible Transport via Proton Symport, no gene assigned. MetaNetX MNXR101277.
- ATP [cytosol] + H2O [cytosol] + Maltohexaose [extracellular space] → ADP [cytosol] + H+ [cytosol] + Maltohexaose [cytosol] + phosphate [cytosol]. maltohexaose transport via ABC system, encoded by Candidatus_Borkfalki_ceftriaxoniphila_HDS1380.RAST.CDS.1439 or Candidatus_Borkfalki_ceftriaxoniphila_HDS1380.RAST.CDS.1440 or Candidatus_Borkfalki_ceftriaxoniphila_HDS1380.RAST.CDS.1438. MetaNetX MNXR55687.
- ATP [cytosol] + H2O [cytosol] + maltotriose [extracellular space] → ADP [cytosol] + H+ [cytosol] + maltotriose [cytosol] + phosphate [cytosol]. Maltotriose transport via ABC system (EC 3.6.3), encoded by unknown gene and Candidatus_Borkfalki_ceftriaxoniphila_HDS1380.RAST.CDS.1438 and Candidatus_Borkfalki_ceftriaxoniphila_HDS1380.RAST.CDS.1440 and Candidatus_Borkfalki_ceftriaxoniphila_HDS1380.RAST.CDS.1439. MetaNetX MNXR55689.
- ATP [cytosol] + H2O [cytosol] + Maltose [extracellular space] → ADP [cytosol] + H+ [cytosol] + Maltose [cytosol] + phosphate [cytosol]. maltose transport via ABC system (EC 3.6.3.19), encoded by Candidatus_Borkfalki_ceftriaxoniphila_HDS1380.RAST.CDS.1227 or (Candidatus_Borkfalki_ceftriaxoniphila_HDS1380.RAST.CDS.1440 and Candidatus_Borkfalki_ceftriaxoniphila_HDS1380.RAST.CDS.1439 and Candidatus_Borkfalki_ceftriaxoniphila_HDS1380.RAST.CDS.1438). MetaNetX MNXR3403.
- ATP [cytosol] + H2O [cytosol] + mannotriose (beta-1,4) [extracellular space] → ADP [cytosol] + H+ [cytosol] + mannotriose (beta-1,4) [cytosol] + phosphate [cytosol]. mannotriose transport via ABC transporter, no gene assigned.
- ATP [cytosol] + H2O [cytosol] + D-Mannose [extracellular space] → ADP [cytosol] + H+ [cytosol] + D-Mannose [cytosol] + phosphate [cytosol]. mannose transport via ABC transporter, no gene assigned.
- ATP [cytosol] + H2O [cytosol] + Melibiose [extracellular space] → ADP [cytosol] + H+ [cytosol] + Melibiose [cytosol] + phosphate [cytosol]. melibiose transport via ABC system (import), no gene assigned.
- ATP [cytosol] + H2O [cytosol] + L-methionyl-L-alanine [extracellular space] → ADP [cytosol] + H+ [cytosol] + L-methionyl-L-alanine [cytosol] + phosphate [cytosol]. L-methionyl-L-alanine transport via ABC system, encoded by Candidatus_Borkfalki_ceftriaxoniphila_HDS1380.RAST.CDS.1605 or Candidatus_Borkfalki_ceftriaxoniphila_HDS1380.RAST.CDS.1603 or Candidatus_Borkfalki_ceftriaxoniphila_HDS1380.RAST.CDS.1604 or (Candidatus_Borkfalki_ceftriaxoniphila_HDS1380.RAST.CDS.1601 or Candidatus_Borkfalki_ceftriaxoniphila_HDS1380.RAST.CDS.2297). MetaNetX MNXR79907.
- ATP [cytosol] + H2O [cytosol] + magnesium [extracellular space] → ADP [cytosol] + H+ [cytosol] + magnesium [cytosol] + phosphate [cytosol]. magnesium transport via ABC system (EC 3.6.3.2), no gene assigned. MetaNetX MNXR3513.
- Menaquinone 7 [extracellular space] → Menaquinone 7 [cytosol]. Menaquinone secretion (menaquinone 7), no gene assigned. MetaNetX MNXR80882.
- H+ [extracellular space] + Mn2+ [extracellular space] → H+ [cytosol] + Mn2+ [cytosol]. manganese transport in via proton symport, no gene assigned. MetaNetX MNXR69476.
- H+ [extracellular space] + Sodium [cytosol] ⇌ H+ [cytosol] + Sodium [extracellular space]. Sodium Proton Antiporter (H:Na Is 1:1), encoded by Candidatus_Borkfalki_ceftriaxoniphila_HDS1380.RAST.CDS.1394 or (unknown gene and Candidatus_Borkfalki_ceftriaxoniphila_HDS1380.RAST.CDS.1394). MetaNetX MNXR101803.
- Ammonium [extracellular space] ⇌ Ammonium [cytosol]. Transport of Ammonium ion (EC 3.2.1.18), no gene assigned. MetaNetX MNXR82602.
- H+ [extracellular space] + Nitrite [extracellular space] → H+ [cytosol] + Nitrite [cytosol]. nitrite transport in via proton symport, irreversible, no gene assigned.
- O2 [extracellular space] → O2 [cytosol]. O2 transport in via diffusion, no gene assigned.
- H+ [extracellular space] + octadecanoate (n-C18:0) [extracellular space] → H+ [cytosol] + octadecanoate (n-C18:0) [cytosol]. Octadecanoate transport via proton symport, no gene assigned. MetaNetX MNXR3943.
- ATP [cytosol] + H2O [cytosol] + Lead [cytosol] → ADP [cytosol] + H+ [cytosol] + Lead [extracellular space] + phosphate [cytosol]. Lead (Pb+2) ABC transporter, encoded by Candidatus_Borkfalki_ceftriaxoniphila_HDS1380.RAST.CDS.1632 or Candidatus_Borkfalki_ceftriaxoniphila_HDS1380.RAST.CDS.1174 or Candidatus_Borkfalki_ceftriaxoniphila_HDS1380.RAST.CDS.1683 or Candidatus_Borkfalki_ceftriaxoniphila_HDS1380.RAST.CDS.89. MetaNetX MNXR94339.
- H+ [extracellular space] + L-phenylalanine [extracellular space] ⇌ H+ [cytosol] + L-phenylalanine [cytosol]. L-phenylalanine reversible transport via proton symport, no gene assigned. MetaNetX MNXR29122.
- ATP [cytosol] + H2O [cytosol] + phosphate [extracellular space] → ADP [cytosol] + H+ [cytosol] + 2 phosphate [cytosol]. phosphate transport via ABC system (EC 3.6.3.27), encoded by Candidatus_Borkfalki_ceftriaxoniphila_HDS1380.RAST.CDS.942 and Candidatus_Borkfalki_ceftriaxoniphila_HDS1380.RAST.CDS.943 and Candidatus_Borkfalki_ceftriaxoniphila_HDS1380.RAST.CDS.941 and Candidatus_Borkfalki_ceftriaxoniphila_HDS1380.RAST.CDS.940. MetaNetX MNXR4293.
- 3 Sodium [extracellular space] + phosphate [extracellular space] → 3 Sodium [cytosol] + phosphate [cytosol]. PIt7ir, encoded by Candidatus_Borkfalki_ceftriaxoniphila_HDS1380.RAST.CDS.929 or Candidatus_Borkfalki_ceftriaxoniphila_HDS1380.RAST.CDS.379.
- ATP [cytosol] + H2O [cytosol] + (R)-Pantothenate [extracellular space] → ADP [cytosol] + H+ [cytosol] + phosphate [cytosol] + (R)-Pantothenate [cytosol]. Pantothenate transport via ECF transporter, no gene assigned.
- H+ [cytosol] + Propionate [cytosol] ⇌ H+ [extracellular space] + Propionate [extracellular space]. Propionate transport via proton symport reversible, no gene assigned.
- Sodium [extracellular space] + L-proline [extracellular space] ⇌ Sodium [cytosol] + L-proline [cytosol]. proline transporter, encoded by Candidatus_Borkfalki_ceftriaxoniphila_HDS1380.RAST.CDS.1051. MetaNetX MNXR4455.
- ATP [cytosol] + H2O [cytosol] + Putrescine [extracellular space] → ADP [cytosol] + H+ [cytosol] + phosphate [cytosol] + Putrescine [cytosol]. Putrescine-ABC transport (EC 3.6.3.31), encoded by unknown genes and Candidatus_Borkfalki_ceftriaxoniphila_HDS1380.RAST.CDS.1892 and Candidatus_Borkfalki_ceftriaxoniphila_HDS1380.RAST.CDS.1891 and Candidatus_Borkfalki_ceftriaxoniphila_HDS1380.RAST.CDS.1893 and Candidatus_Borkfalki_ceftriaxoniphila_HDS1380.RAST.CDS.1894. MetaNetX MNXR29076.
- ATP [cytosol] + H2O [cytosol] + Raffinose [extracellular space] → ADP [cytosol] + H+ [cytosol] + phosphate [cytosol] + Raffinose [cytosol]. raffinose transport via ABC system (import), no gene assigned.
- H+ [extracellular space] + Riboflavin [extracellular space] ⇌ H+ [cytosol] + Riboflavin [cytosol]. riboflavin transport in via proton symport reversible, encoded by Candidatus_Borkfalki_ceftriaxoniphila_HDS1380.RAST.CDS.1216. MetaNetX MNXR4624.
- H+ [extracellular space] + L-Rhamnose [extracellular space] ⇌ H+ [cytosol] + L-Rhamnose [cytosol]. L-rhamnose transport via proton symport, no gene assigned. MetaNetX MNXR4632.
- ATP [cytosol] + H2O [cytosol] + Siroheme [extracellular space] → ADP [cytosol] + H+ [cytosol] + phosphate [cytosol] + Siroheme [cytosol]. Siroheme transport via ABC system, no gene assigned.
- H+ [extracellular space] + sulfate [extracellular space] ⇌ H+ [cytosol] + sulfate [cytosol]. sulfate transport in via proton symport, no gene assigned. MetaNetX MNXR4870.
- ATP [cytosol] + H2O [cytosol] + Spermidine [extracellular space] → ADP [cytosol] + H+ [cytosol] + phosphate [cytosol] + Spermidine [cytosol]. spermidine transport via ABC system (EC 3.6.3.31), encoded by unknown genes and Candidatus_Borkfalki_ceftriaxoniphila_HDS1380.RAST.CDS.1892 and unknown gene and Candidatus_Borkfalki_ceftriaxoniphila_HDS1380.RAST.CDS.1894 and Candidatus_Borkfalki_ceftriaxoniphila_HDS1380.RAST.CDS.1891 and Candidatus_Borkfalki_ceftriaxoniphila_HDS1380.RAST.CDS.1893. MetaNetX MNXR29075.
- ATP [cytosol] + H2O [cytosol] + Stachyose [extracellular space] → ADP [cytosol] + H+ [cytosol] + phosphate [cytosol] + Stachyose [cytosol]. stachyose transport via ABC system (import), no gene assigned.
- H+ [extracellular space] + Succinate [extracellular space] ⇌ H+ [cytosol] + Succinate [cytosol]. succinate transport via proton symport, no gene assigned. MetaNetX MNXR4949.
- H+ [extracellular space] + Sucrose [extracellular space] → H+ [cytosol] + Sucrose [cytosol]. sucrose transport in via proton symport, no gene assigned. MetaNetX MNXR4961.
- H+ [cytosol] + Thiamin [extracellular space] ⇌ H+ [extracellular space] + Thiamin [cytosol]. Thiamine Transport in via Proton Antiport, no gene assigned. MetaNetX MNXR104829.
- H+ [extracellular space] + L-threonine [extracellular space] ⇌ H+ [cytosol] + L-threonine [cytosol]. L-threonine reversible transport via proton symport, no gene assigned. MetaNetX MNXR5067.
- ATP [cytosol] + H2O [cytosol] + Trehalose [extracellular space] → ADP [cytosol] + H+ [cytosol] + phosphate [cytosol] + Trehalose [cytosol]. trehalose  transport via ABC system, no gene assigned.
- H+ [extracellular space] + L-tryptophan [extracellular space] ⇌ H+ [cytosol] + L-tryptophan [cytosol]. L-tryptophan reversible transport via proton symport, no gene assigned. MetaNetX MNXR5145.
- H+ [extracellular space] + L-tyrosine [extracellular space] ⇌ H+ [cytosol] + L-tyrosine [cytosol]. L-tyrosine reversible transport via proton symport, no gene assigned. MetaNetX MNXR5180.
- H+ [extracellular space] + uracil [extracellular space] ⇌ H+ [cytosol] + uracil [cytosol]. uracil transport in via proton symport reversible, encoded by Candidatus_Borkfalki_ceftriaxoniphila_HDS1380.RAST.CDS.2357. MetaNetX MNXR5294.
- ATP [cytosol] + H2O [cytosol] + aldehydo-D-xylose [extracellular space] → ADP [cytosol] + H+ [cytosol] + phosphate [cytosol] + aldehydo-D-xylose [cytosol]. D-xylose transport via ABC system, no gene assigned. MetaNetX MNXR79874.
- aldehydo-D-xylose [extracellular space] ⇌ aldehydo-D-xylose [cytosol]. D-Xylose Reversible Transport, encoded by Candidatus_Borkfalki_ceftriaxoniphila_HDS1380.RAST.CDS.800. MetaNetX MNXR105270.
- Chloride [extracellular space] ⇌ Chloride [cytosol]. Major Facilitator(MFS) TCDB:2.A.1.14.6, no gene assigned. MetaNetX MNXR1218.
- ATP [cytosol] + Cu2+ [extracellular space] + H2O [cytosol] → ADP [cytosol] + Cu2+ [cytosol] + H+ [cytosol] + phosphate [cytosol]. Copper transport via ABC system (EC 3.6.3.4), encoded by Candidatus_Borkfalki_ceftriaxoniphila_HDS1380.RAST.CDS.89 or Candidatus_Borkfalki_ceftriaxoniphila_HDS1380.RAST.CDS.1683 or Candidatus_Borkfalki_ceftriaxoniphila_HDS1380.RAST.CDS.1174 or Candidatus_Borkfalki_ceftriaxoniphila_HDS1380.RAST.CDS.1632. MetaNetX MNXR19990.
- ATP [cytosol] + Cu2+ [cytosol] + H2O [cytosol] → ADP [cytosol] + Cu2+ [extracellular space] + H+ [cytosol] + phosphate [cytosol]. Copper export via ATPase (EC 3.6.3, 3.6.3.4), encoded by Candidatus_Borkfalki_ceftriaxoniphila_HDS1380.RAST.CDS.1174 or Candidatus_Borkfalki_ceftriaxoniphila_HDS1380.RAST.CDS.1683 or Candidatus_Borkfalki_ceftriaxoniphila_HDS1380.RAST.CDS.1632 or Candidatus_Borkfalki_ceftriaxoniphila_HDS1380.RAST.CDS.89. MetaNetX MNXR19990.
- ATP [cytosol] + H2O [cytosol] + potassium [extracellular space] → ADP [cytosol] + H+ [extracellular space] + potassium [cytosol] + phosphate [cytosol]. H+/K+ Gastric/Non-Gastric P-ATPase And ABC ATPase (EC 3.6.3.10, 3.6.3.12), encoded by Candidatus_Borkfalki_ceftriaxoniphila_HDS1380.RAST.CDS.2291 or Candidatus_Borkfalki_ceftriaxoniphila_HDS1380.RAST.CDS.2290 or Candidatus_Borkfalki_ceftriaxoniphila_HDS1380.RAST.CDS.2292. MetaNetX MNXR100657.
- potassium [extracellular space] ⇌ potassium [cytosol]. potassium transport via uniport reversible (facilitated diffusion), no gene assigned. MetaNetX MNXR3189.
- H+ [extracellular space] + potassium [cytosol] → H+ [cytosol] + potassium [extracellular space]. potassium proton antiporter irreversible, encoded by Candidatus_Borkfalki_ceftriaxoniphila_HDS1380.RAST.CDS.308 or Candidatus_Borkfalki_ceftriaxoniphila_HDS1380.RAST.CDS.309.
- H+ [extracellular space] + potassium [extracellular space] + Zinc [cytosol] ⇌ H+ [cytosol] + potassium [cytosol] + Zinc [extracellular space]. Zinc transport out via antiport, no gene assigned. MetaNetX MNXR27629.
- ATP [cytosol] + H2O [cytosol] + D-ribose [cytosol] → ADP [cytosol] + H+ [cytosol] + phosphate [cytosol] + D-ribose [extracellular space]. D-ribose transport out via ABC system, encoded by unknown genes and Candidatus_Borkfalki_ceftriaxoniphila_HDS1380.RAST.CDS.2252 and Candidatus_Borkfalki_ceftriaxoniphila_HDS1380.RAST.CDS.2253. MetaNetX MNXR69860.
- ATP [cytosol] + H2O [cytosol] + D-ribose [extracellular space] → ADP [cytosol] + H+ [cytosol] + phosphate [cytosol] + D-ribose [cytosol]. D-ribose transport via ABC system (EC 3.6.3.17), encoded by unknown genes and Candidatus_Borkfalki_ceftriaxoniphila_HDS1380.RAST.CDS.2253 and Candidatus_Borkfalki_ceftriaxoniphila_HDS1380.RAST.CDS.2252. MetaNetX MNXR69860.